Organism: Pan troglodytes

Ligands in cell-cell communication lists:
1. ANOS1: listed by ConnectomeDB2025; inferred from the human pair; PMID 19696444
2. CCN2: listed by ConnectomeDB2025; inferred from the human pair; PMID 21914781
3. CDH1: listed by ConnectomeDB2025; inferred from the human pair; PMID 26420260
4. FAM3B: listed by ConnectomeDB2025; inferred from the human pair; PMID 33975953
5. FGF1: listed by ConnectomeDB2025; inferred from the human pair; PMID 10336501, 11032250, 16597617, 22442730, 24509440, 8663044, 8756477
6. FGF10: listed by ConnectomeDB2025; inferred from the human pair; PMID 16597617
7. FGF16: listed by ConnectomeDB2025; inferred from the human pair; PMID 16597617
8. FGF17: listed by ConnectomeDB2025; inferred from the human pair; PMID 10381577, 16597617
9. FGF18: listed by ConnectomeDB2025; inferred from the human pair; PMID 16597617
10. FGF19: listed by ConnectomeDB2025; inferred from the human pair; PMID 16597617, 22442730
11. FGF2 (Fibroblast growth factor 2): listed by ConnectomeDB2025; inferred from the human pair; PMID 10950949, 21914781, 24509440
12. FGF20: listed by ConnectomeDB2025; inferred from the human pair; PMID 15621532, 16597617
13. FGF21: listed by ConnectomeDB2025; inferred from the human pair; PMID 16597617
14. FGF22: listed by ConnectomeDB2025; inferred from the human pair; PMID 16597617
15. FGF23: listed by ConnectomeDB2025; inferred from the human pair; PMID 16081635, 16597617
16. FGF3: listed by ConnectomeDB2025; inferred from the human pair; PMID 7592624, 8663044
17. FGF4: listed by ConnectomeDB2025; inferred from the human pair; PMID 11486033
18. FGF5: listed by ConnectomeDB2025; inferred from the human pair; PMID 8386828, 8663044
19. FGF6: listed by ConnectomeDB2025; inferred from the human pair; PMID 8663044
20. FGF7: listed by ConnectomeDB2025; inferred from the human pair; PMID 16597617
21. FGF8: listed by ConnectomeDB2025; inferred from the human pair; PMID 16597617, 8290257
22. FGF9: listed by ConnectomeDB2025; inferred from the human pair; PMID 16597617, 8663044
23. GREM1: listed by ConnectomeDB2025; inferred from the human pair; PMID 35624341
24. L1CAM: listed by ConnectomeDB2025; inferred from the human pair; PMID 18222703
25. MMP2: listed by ConnectomeDB2025; inferred from the human pair; PMID 8692946
26. NCAM1: listed by ConnectomeDB2025; inferred from the human pair; PMID 12121226
27. NECTIN1: listed by ConnectomeDB2025; inferred from the human pair; PMID 22955284
28. PF4: listed by ConnectomeDB2025; inferred from the human pair; PMID 9558385

Receptor: FGFR1